# Biotin metabolism - Thermococcus radiotolerans
KEGG pathway trl00780
Organism: Thermococcus radiotolerans (Prokaryotes > Archaea > Methanobacteriota > Thermococcus)
Derived from the reference map by orthology, which does not show that the pathway is active here.
Class: Metabolism > Metabolism of cofactors and vitamins

Reactions:
* 3-Ketoglutaryl-[acp] methyl ester => 3-Hydroxyglutaryl-[acp] methyl ester. 3-Ketoglutaryl-[acp] methyl ester + NADPH + H+ <=> 3-Hydroxyglutaryl-[acp] methyl ester + NADP+ (R10116, EC 1.1.1.100). Catalysed by 3-oxoacyl-[acyl-carrier protein] reductase: A3L10_02285, A3L10_03495.
* 3-Ketopimeloyl-[acp] methyl ester => 3-Hydroxypimeloyl-[acp] methyl ester. 3-Ketopimeloyl-[acp] methyl ester + NADPH + H+ <=> 3-Hydroxypimeloyl-[acp] methyl ester + NADP+ (R10120, EC 1.1.1.100). Catalysed by 3-oxoacyl-[acyl-carrier protein] reductase: A3L10_02285, A3L10_03495.
* Biotin => Biotinyl-5'-AMP. ATP + Biotin <=> Diphosphate + Biotinyl-5'-AMP (R01074, EC 6.3.4.15). Catalysed by BirA family transcriptional regulator, biotin operon repressor / biotin---[acetyl-CoA-carboxylase] ligase: A3L10_01445.
* Biotinyl-5'-AMP => Holo-[carboxylase]. Biotinyl-5'-AMP + Apo-[carboxylase] <=> AMP + Holo-[carboxylase] (R05145, EC 6.3.4.15). Catalysed by BirA family transcriptional regulator, biotin operon repressor / biotin---[acetyl-CoA-carboxylase] ligase: A3L10_01445.
